AMP biosynthesis via de novo pathway in Colletotrichum sojae

Class: Purine metabolism. Proteins placed by automatic annotation (unreviewed entries).

Sub-pathway: AMP from IMP
Step 1 of 2: adenylosuccinate synthase (EC 6.3.4.4). Genes: CSOJ01_07679 (A0A8H6J8W0)
  IMP + L-aspartate + GTP = N(6)-(1,2-dicarboxyethyl)-AMP + GDP + phosphate + 2 H(+) [RHEA:15753]
Step 2 of 2: adenylosuccinate lyase (EC 4.3.2.2). Genes: CSOJ01_01632 (A0A8H6N4C3)
  N(6)-(1,2-dicarboxyethyl)-AMP = fumarate + AMP [RHEA:16853]
  (2S)-2-[5-amino-1-(5-phospho-beta-D-ribosyl)imidazole-4-carboxamido]succinate = 5-amino-1-(5-phospho-beta-D-ribosyl)imidazole-4-carboxamide + fumarate [RHEA:23920]
